Phosphatidylethanolamine biosynthesis in Fusobacterium animalis 11_3_2

Class: Phospholipid metabolism. Proteins placed by automatic annotation (unreviewed entries).

Sub-pathway: phosphatidylethanolamine from CDP-diacylglycerol
Step 2 of 2: phosphatidylserine decarboxylase (EC 4.1.1.65). Genes: psd (HMPREF0401_01114, F7KZU3)
  a 1,2-diacyl-sn-glycero-3-phospho-L-serine + H(+) = a 1,2-diacyl-sn-glycero-3-phosphoethanolamine + CO2 [RHEA:20828]
